Reactions with no subsystem in unclassified Ruminococcaceae (metagenomic species pangenome msp_2054) (part 2 of 2)
Subsystem of Gut microbiome atlas model msp_2054, a genome-scale metabolic model of unclassified Ruminococcaceae (metagenomic species pangenome msp_2054). It holds 249 reactions.

reaction | equation | compartment | EC | gene rule | PMID
1-Haloalkane halidohydrolase | H2O + 1-Haloalkane <-> H+ + 1-Alcohol + Halide | cytosol | 3.8.1.5 | - | -
Protein-tyrosine-phosphate phosphohydrolase | H2O + Protein tyrosine phosphate -> Phosphate + H+ + Protein tyrosine | cytosol | 3.1.3.48 | - | -
rxn06285 | S-Adenosyl-L-methionine + DNA adenine -> S-Adenosyl-homocysteine + H+ + DNA 6-methylaminopurine | cytosol | 2.1.1.72 | - | -
uroporphyrinogen methyltransferase | 2 S-Adenosyl-L-methionine + UroporphyrinogenIII <-> 2 S-Adenosyl-homocysteine + 4 H+ + Sirohydrochlorin | cytosol | 2.1.1.107 | - | -
sirohydrochlorin ferrochelatase | Fe2+ + Sirohydrochlorin <-> 2 H+ + Siroheme | cytosol | - | - | -
tRNA-uridine uracilmutase | tRNA uridine -> tRNA pseudouridine | cytosol | 5.4.99.12 | - | -
alpha-L-fucoside fucohydrolase | H2O + alpha-L-Fucoside -> Alcohol + L-Fucose | cytosol | 3.2.1.51 | - | -
1-Phosphatidyl-D-myo-inositol inositolphosphohydrolase | 1-Phosphatidyl-myo-inositol <-> D-myo-Inositol 1,2-cyclic phosphate + 1,2-Diacyl-sn-glycerol | cytosol | 4.6.1.13 | - | -
rxn06394 | H2O + GM3 -> Neu5Ac + LacCer | cytosol | 3.2.1.18 | - | -
tRNA-guanine:queuine tRNA-ribosyltransferase | Base Q + tRNA guanine -> H+ + Guanine + tRNA queuine | cytosol | 2.4.2.29 | - | -
(5-Glutamyl)-peptide:amino-acid 5-glutamyltransferase | H2O + R-S-Glutathione <-> L-Glutamate + R-S-Alanylglycine | cytosol | 2.3.2.2 | - | -
10-Formyltetrahydrofolate:L-glutamate ligase (ADP-forming) | ATP + L-Glutamate + 10-Formyltetrahydrofolate -> ADP + Phosphate + H+ + 10-Formyl-THF-L-glutamate | cytosol | 6.3.2.12, 6.3.2.17 | - | -
10-Formyltetrahydrofolyl L-glutamate:L-glutamate gamma-ligase | ATP + L-Glutamate + 10-Formyl-THF-L-glutamate -> ADP + Phosphate + H+ + 10-Formyl-THF-polyglutamate | cytosol | 6.3.2.17 | - | -
(5-Glutamyl)-peptide:amino-acid 5-glutamyltransferase | L-Glutamate + H+ + L-3-Cyanoalanine -> H2O + CO2 + gamma-Glutamyl-3-aminopropiononitrile | cytosol | 2.3.2.2 | - | -
(5-Glutamyl)-peptide:amino-acid 5-glutamyltransferase | H+ + Amino acid + (5-L-Glutamyl)-peptide <-> Peptide + 5-L-Glutamyl amino acid | cytosol | 2.3.2.2 | - | -
(5-Glutamyl)-peptide:amino-acid 5-glutamyltransferase | H+ + Se-Methylselenocysteine + (5-L-Glutamyl)-peptide <-> 5-L-Glutamyl-Se-methylselenocysteine + Peptide | cytosol | 2.3.2.2 | - | -
S-Adenosyl-L-methionine:protein-L-isoaspartate O-methyltransferase | S-Adenosyl-L-methionine + Protein L-isoaspartate -> S-Adenosyl-homocysteine + Protein L-isoaspartate methyl ester | cytosol | 2.1.1.77 | - | -
Aminoacyl-tRNA aminoacylhydrolase | H2O + N-Substituted aminoacyl-tRNA -> H+ + tRNA + N-Substituted amino acid | cytosol | 3.1.1.29 | - | -
2'-Deoxyribonucleoside triphosphate:oxydized-thioredoxin | Ribonucleoside triphosphate + trdrd -> H2O + 2'-Deoxyribonucleoside triphosphate + trdox | cytosol | 1.17.4.2 | - | -
biotin-carboxyl-carrier-protein:carbon-dioxide ligase (ADP-forming) | ATP + H2CO3 + Holo-[carboxylase] <-> ADP + Phosphate + H+ + Carboxybiotin-carboxyl-carrier protein | cytosol | 6.3.4.14 | - | -
rxn06760 | H2O + GD1a -> Neu5Ac + GM1 | cytosol | 3.2.1.18 | - | -
D-Galactosyl-N-acetyl-D-galactosaminyl-(N-acetylneuraminyl)-D- | H2O + GM1 -> Galactose + GM2 | cytosol | 3.2.1.23 | - | -
rxn06752 | H2O + GM2 -> Neu5Ac + GA2 | cytosol | 3.2.1.18 | - | -
Cyanoglycoside glucohydrolase | H2O + Cyanoglycoside -> D-Glucose + Cyanohydrin | cytosol | 3.2.1.21 | - | -
rxn06889 | cis-3-Chloro-2-propene-1-ol -> 2 H+ + cis-3-Chloroallyl aldehyde | cytosol | 1.1.1.1 | - | -
rubredoxin:superoxide oxidoreductase | 2 H+ + O2- + Reduced rubredoxin <-> H2O2 + Oxidized rubredoxin | cytosol | 1.15.1.2 | - | -
rxn07056 | H2O + Amide -> NH3 + Carboxylic acid | cytosol | 3.5.1.1, 3.5.1.2, 3.5.1.3, 3.5.1.4, 3.5.1.5, 3.5.1.6, 3.5.1.12, 3.5.1.19, 3.5.1.20, 3.5.1.29, 3.5.1.30, 3.5.1.35, 3.5.1.38, 3.5.1.42, 3.5.1.43, 3.5.1.44 | - | -
NADH:quinone oxidoreductase | NADH + H+ + Chinone -> NAD + Quinol | cytosol | 1.6.5.2 | - | -
rxn07846 | 2 GTP <-> 2 PPi + cdiGMP | cytosol | 4.6.1.- | - | -
3-oxoacyl-[acyl-carrier-protein] reductase (n-C12:1) | NADPH + H+ + 3-oxo-cis-dodec-5-enoyl-[acyl-carrier protein] -> NADP + (R)-3-hydroxy-cis-dodec-5-enoyl-[acyl-carrier protein] | cytosol | 1.1.1.100 | - | -
3-oxoacyl-[acyl-carrier-protein] reductase (n-C14:1) | NADPH + H+ + 3-oxo-cis-myristol-7-eoyl-[acyl-carrier protein] -> NADP + (R)-3-hydroxy-cis-myristol-7-eoyl-[acyl-carrier protein] | cytosol | 1.1.1.100 | - | -
3-oxoacyl-[acyl-carrier-protein] reductase (n-C16:1) | NADPH + H+ + 3-oxo-cis-palm-9-eoyl-[acyl-carrier protein] -> NADP + (R)-3-hydroxy-cis-palm-9-eoyl-[acyl-carrier protein] | cytosol | 1.1.1.100 | - | -
3-oxoacyl-[acyl-carrier-protein] reductase (n-C18:0) | NADPH + H+ + 3-Oxooctadecanoyl-[acyl-carrier protein] -> NADP + R-3-Hydroxyoctadecanoyl-acyl-carrierprotein- | cytosol | 1.1.1.100 | - | -
3-oxoacyl-[acyl-carrier-protein] reductase (n-C18:1) | NADPH + H+ + 3-oxo-cis-vacc-11-enoyl-[acyl-carrier protein] -> NADP + (R)-3-hydroxy-cis-vacc-11-enoyl-[acyl-carrier protein] | cytosol | 1.1.1.100 | - | -
3-oxoacyl-[acyl-carrier-protein] reductase (n-C4:0) | NADPH + H+ + Acetoacetyl-ACP -> NADP + (R)-3-Hydroxyacyl-[acyl-carrier protein] | cytosol | 1.1.1.100 | - | -
arsenate reductase | 2 GSH + 2 H+ + Arsenate <-> H2O + Oxidized glutathione + Arsenite | cytosol | 1.20.4.1 | - | -
Biotin synthase | S-Adenosyl-L-methionine + S + Dethiobiotin -> L-Methionine + H+ + BIOT + 5'-Deoxyadenosine | cytosol | 2.8.1.6 | - | -
diacylglycerol kinase (n-C12:0) | ATP + 1,2-Diacyl-sn-glycerol didodecanoyl -> ADP + 1,2-didodecanoyl-sn-glycerol 3-phosphate | cytosol | 2.7.1.107 | - | -
diacylglycerol kinase (n-C14:0) | ATP + 1,2-Diacyl-sn-glycerol ditetradecanoyl -> ADP + 1,2-ditetradecanoyl-sn-glycerol 3-phosphate | cytosol | 2.7.1.107 | - | -
diacylglycerol kinase (n-C14:1) | ATP + 1,2-Diacyl-sn-glycerol ditetradec-7-enoyl -> ADP + 1,2-ditetradec-7-enoyl-sn-glycerol 3-phosphate | cytosol | 2.7.1.107 | - | -
diacylglycerol kinase (n-C16:0) | ATP + 1,2-Diacyl-sn-glycerol dihexadecanoyl -> ADP + 1,2-dihexadecanoyl-sn-glycerol 3-phosphate | cytosol | 2.7.1.107 | - | -
diacylglycerol kinase (n-C16:1) | ATP + 1,2-Diacyl-sn-glycerol dihexadec-9-enoyl -> ADP + 1,2-dihexadec-9-enoyl-sn-glycerol 3-phosphate | cytosol | 2.7.1.107 | - | -
diacylglycerol kinase (n-C18:0) | ATP + 1,2-Diacyl-sn-glycerol dioctadecanoyl -> ADP + 1,2-dioctadecanoyl-sn-glycerol 3-phosphate | cytosol | 2.7.1.107 | - | -
diacylglycerol kinase (n-C18:1) | ATP + 1,2-Diacyl-sn-glycerol dioctadec-11-enoyl -> ADP + 1,2-dioctadec-11-enoyl-sn-glycerol 3-phosphate | cytosol | 2.7.1.107 | - | -
fatty-acid-CoA ligase (decanoate transport via vectoral Co-A coupling) | ATP + CoA + H+ + Decanoate -> PPi + AMP + Decanoyl-CoA | cytosol | 6.2.1.3 | - | -
fatty-acid-CoA ligase (dodecanoate transport via vectoral Co-A coupling) | ATP + CoA + H+ + ddca -> PPi + AMP + Lauroyl-CoA | cytosol | 6.2.1.3 | - | -
fatty-acid-CoA ligase (tetradecenoate transport via vectoral Co-A coupling) | ATP + CoA + H+ + tetradecenoate -> PPi + AMP + Tetradecenoyl-CoA | cytosol | 6.2.1.3 | - | -
fatty-acid-CoA ligase (hexadecenoate transport via vectoral Co-A coupling) | ATP + CoA + H+ + hexadecenoate -> PPi + AMP + Hexadecenoyl-CoA | cytosol | 6.2.1.3 | - | -
fatty-acid-CoA ligase (octadecanoate transport via vectoral Co-A coupling) | ATP + CoA + H+ + ocdca -> PPi + AMP + strcoa | cytosol | 6.2.1.3 | - | -
fatty-acid-CoA ligase (octadecenoate transport via vectoral Co-A coupling) | ATP + CoA + H+ + octadecenoate -> PPi + AMP + Octadecenoyl-CoA | cytosol | 6.2.1.3 | - | -
fatty-acid-CoA ligase (hexanoate transport via vectoral Co-A coupling) | ATP + CoA + H+ + Hexanoate -> PPi + AMP + Hexanoyl-CoA | cytosol | 6.2.1.3 | - | -
fatty-acid-CoA ligase (octanoate transport via vectoral Co-A coupling) | ATP + CoA + H+ + octanoate -> PPi + AMP + Octanoyl-CoA | cytosol | 6.2.1.3 | - | -
heptosyltransferase IV (LPS core synthesis) | ADP-L-glycero-D-manno-heptose + glucosyl-glucosyl-galactosyl-glucosyl-inner core oligosaccharide lipid A <-> ADP + core oligosaccharide lipid A | cytosol | 2.4.1.56 | - | -
Lysyl-tRNA synthetase | ATP + L-Lysine + H+ + tRNA(Lys) -> PPi + AMP + L-Lysine-tRNA (Lys) | cytosol | 6.1.1.6 | - | -
murein L,D-carboxypeptidase (murein5px4p) (periplasm) | H2O + two disacharide linked murein units, pentapeptide crosslinked tetrapeptide (A2pm->D-ala) (middle of chain) <-> Ala-Ala + two disacharide linked murein units, tripeptide crosslinked tetrapeptide (A2pm->D-ala) (middle of chain) | cytosol | 3.4.17.13 | - | -
murein L,D-carboxypeptidase (murein5p5p) (periplasm) | H2O + two linked disacharide pentapeptide murein units (uncrosslinked, middle of chain) <-> Ala-Ala + two linked disacharide pentapeptide and tripeptide murein units (uncrosslinked, middle of chain) | cytosol | 3.4.17.13 | - | -
murein L,D-carboxypeptidase (murein5px3p) (periplasm) | H2O + two disacharide linked murein units, pentapeptide corsslinked tripeptide (A2pm->A2pm) (middle of chain) <-> Ala-Ala + two disacharide linked murein units, tripeptide crosslinked tripeptide (A2pm->A2pm) (middle of chain) | cytosol | 3.4.17.13 | - | -
5'-nucleotidase (dIMP) | H2O + dIMP -> Phosphate + H+ + Deoxyinosine | cytosol | 3.1.3.5 | - | -
Nucleoside triphosphate tripolyhydrolase | H2O + GTP -> H+ + Guanosine + Triphosphate | cytosol | 3.1.5.1 | - | -
ATP:polyphosphate phosphotransferase | ADP + H+ + Triphosphate -> ATP + PPi | cytosol | 2.7.4.1 | - | -
adenylate kinase (Inorganic triphosphate) | AMP + H+ + Triphosphate <-> ADP + PPi | cytosol | 2.7.4.3 | - | -
polyphosphate kinase | ATP + Phosphate + H+ <-> ADP + PPi | cytosol | 2.7.4.1 | - | -
Phosphatidylserine syntase (n-C12:0) | L-Serine + CDP-1,2-didodecanoylglycerol -> CMP + H+ + phosphatidylserine didodecanoyl | cytosol | 2.7.8.8 | - | -
Phosphatidylserine syntase (n-C14:0) | L-Serine + CDP-1,2-ditetradecanoylglycerol -> CMP + H+ + phosphatidylserine ditetradecanoyl | cytosol | 2.7.8.8 | - | -
Phosphatidylserine syntase (n-C14:1) | L-Serine + CDP-1,2-ditetradec-7-enoylglycerol -> CMP + H+ + phosphatidylserine ditetradec-7-enoyl | cytosol | 2.7.8.8 | - | -
Phosphatidylserine syntase (n-C16:0) | L-Serine + CDP-1,2-dihexadecanoylglycerol -> CMP + H+ + phosphatidylserine dihexadecanoyl | cytosol | 2.7.8.8 | - | -
Phosphatidylserine syntase (n-C16:1) | L-Serine + CDP-1,2-dihexadec-9-enoylglycerol -> CMP + H+ + phosphatidylserine dihexadec-9-enoyl | cytosol | 2.7.8.8 | - | -
Phosphatidylserine syntase (n-C18:0) | L-Serine + CDP-1,2-dioctadecanoylglycerol -> CMP + H+ + phosphatidylserine dioctadecanoyl | cytosol | 2.7.8.8 | - | -
Phosphatidylserine syntase (n-C18:1) | L-Serine + CDP-1,2-dioctadec-11-enoylglycerol -> CMP + H+ + phosphatidylserine dioctadec-11-enoyl | cytosol | 2.7.8.8 | - | -
UDP-N-acetyl-D-galactosamine pyrophosphohydrolase (periplasm) | H2O + UDP-N-acetyl-D-galactosamine -> UMP + N-Acetyl-D-galactosamine 1-phosphate | cytosol | 3.6.1.45 | - | -
UDP-N-acetyl-D-glucosamine pyrophosphohydrolase (periplasm) | H2O + UDP-N-acetylglucosamine -> UMP + N-Acetyl-D-glucosamine1-phosphate | cytosol | 3.6.1.45 | - | -
UDPgalactose pyrophosphohydrolase | H2O + UDP-galactose -> UMP + D-Galactose 1-phosphate | cytosol | 3.6.1.45 | - | -
UDP-D-glucuronate pyrophosphohydrolase (periplasm) | H2O + UDPglucuronate -> UMP + D-Glucuronate 1-phosphate | cytosol | 3.6.1.45 | - | -
1,4-alpha-glucan branching enzyme | Amylose <-> Glycogen | cytosol | 2.4.1.18 | - | -
cpd00155 phosphorylase | Phosphate + H+ + Glycogen <-> Glucose-1-phosphate + glycogen(n-1) | cytosol | 2.4.1.1 | - | -
glycogen phosphorylase | Phosphate + H+ + branching glycogen <-> Glucose-1-phosphate + glycogen(n-1)branch | cytosol | 2.4.1.1 | - | -
1,4-alpha-glucan branching enzyme (glycogen -> bglycogen) | Glycogen <-> branching glycogen | cytosol | 2.4.1.18 | - | -
glutamate-5-semialdehyde dehydrogenase | NADH + L-Glutamyl 5-phosphate <-> NAD + Phosphate + L-Glutamate5-semialdehyde | cytosol | 1.2.1.41 | - | -
fatty-acid--CoA ligase (n-C26:0), peroxisomal | ATP + CoA + H+ + hexacosanoate -> PPi + AMP + Hexacosanoyl-CoA | cytosol | 6.2.1.3 | - | -
fatty-acid--CoA ligase (n-C24:0), peroxisomal | ATP + CoA + H+ + tetracosanoate -> PPi + AMP + Lignoceroyl-CoA | cytosol | 6.2.1.3 | - | -
fatty-acid--CoA ligase (octadecynoate) | ATP + CoA + H+ + octadecynoate -> PPi + AMP + Octadecynoyl-CoA | cytosol | 6.2.1.3 | - | -
biotin synthase | S + Dethiobiotin -> 2 H+ + BIOT | cytosol | 2.8.1.6 | - | -
4-amino-5-hydroxymethyl-2-methylpyrimidine synthetase | AIR -> Phosphate + Glycolaldehyde + Toxopyrimidine | cytosol | - | - | -
cytosine 5-methyltransferase | S-Adenosyl-L-methionine + Cytosine -> S-Adenosyl-homocysteine + H+ + 5-Methylcytosine | cytosol | 2.1.1.37 | - | -
dihydroxy-acid dehydratase (2,3-dihydroxy-3-methylpentanoate) | 2,3-Dihydroxy-3-methylvalerate -> H2O + (R)-2-Oxo-3-methylpentanoate | cytosol | 4.2.1.9 | - | -
alpha-amylase | Starch <-> Dextrin | cytosol | 3.2.1.1 | - | -
alpha-N-arabinofuranosidase | 2 H2O + Arabinan <-> 3 L-Arabinose | cytosol | 3.2.1.55 | - | -
3-phytase | H2O + Phytate -> Phosphate + H+ + Inositol 1,3,4,5,6-pentakisphosphate | cytosol | 3.1.3.8 | - | -
xylan 1,4-beta-xylosidase | H2O + 1,4-beta-D-Xylan <-> Xylose | cytosol | 3.2.1.37 | - | -
fatty-acid--CoA ligase (Iso-C16:1) | ATP + CoA + Fatty acid (Iso-C16:1) -> PPi + AMP + Iso-C16:1 CoA | cytosol | 6.2.1.3 | - | -
fatty-acid--CoA ligase (anteiso-C17:1) | ATP + CoA + Fatty acid (Anteiso-C17:1) -> PPi + AMP + Anteiso-C17:1 CoA | cytosol | 6.2.1.3 | - | -
fatty-acid--CoA ligase (Iso-C17:1) | ATP + CoA + Fatty acid (Iso-C17:1) -> PPi + AMP + Iso-C17:1 CoA | cytosol | 6.2.1.3 | - | -
NAD kinase (dTTP) | NAD + TTP -> NADP + dTDP | cytosol | 2.7.1.23 | - | -
Phosphatidylserine syntase (Ecoli) | L-Serine + CDP-diacylglycerol -> CMP + phosphatidylserine (Ecoli) | cytosol | 2.7.8.8 | - | -
CDP-glycerol:poly(glycerophosphate) glycerophosphotransferase | 45 CDPglycerol + N-Acetyl-beta-D-mannosaminyl-1,4-N-acetyl-D- glucosaminyldiphosphoundecaprenol -> 45 CMP + Prenol-45n teichoic acid | cytosol | 2.7.8.12 | - | -
isoheptadecanoyl-CDPdiacylglycerol-serine O-phosphatidyltransferase | L-Serine + CDP-1,2-diisoheptadecanoylglycerol -> CMP + H+ + Diisoheptadecanoylphosphatidylserine | cytosol | 2.7.8.8 | - | -
anteisoheptadecanoyl-CDPdiacylglycerol-serine O-phosphatidyltransferase | L-Serine + CDP-1,2-dianteisoheptadecanoylglycerol -> CMP + H+ + Dianteisoheptadecanoylphosphatidylserine | cytosol | 2.7.8.8 | - | -
isotetradecanoyl-CDPdiacylglycerol-serine O-phosphatidyltransferase | L-Serine + CDP-1,2-diisotetradecanoylglycerol -> CMP + H+ + Diisotetradecanoylphosphatidylserine | cytosol | 2.7.8.8 | - | -
isopentadecanoyl-CDPdiacylglycerol-serine O-phosphatidyltransferase | L-Serine + CDP-1,2-diisopentadecanoylglycerol -> CMP + H+ + Diisopentadecanoylphosphatidylserine | cytosol | 2.7.8.8 | - | -
anteisopentadecanoyl-CDPdiacylglycerol-serine O-phosphatidyltransferase | L-Serine + CDP-1,2-dianteisopentadecanoylglycerol -> CMP + H+ + Dianteisopentadecanoylphosphatidylserine | cytosol | 2.7.8.8 | - | -
isohexadecanoyl-CDPdiacylglycerol-serine O-phosphatidyltransferase | L-Serine + CDP-1,2-diisohexadecanoylglycerol -> CMP + H+ + Diisohexadecanoylphosphatidylserine | cytosol | 2.7.8.8 | - | -
isoheptadecanoyl-Diacylglycerol kinase | ATP + 1,2-Diisoheptadecanoyl-sn-glycerol -> ADP + 1,2-diisoheptadecanoyl-sn-glycerol 3-phosphate | cytosol | 2.7.1.107 | - | -
anteisoheptadecanoyl-Diacylglycerol kinase | ATP + 1,2-Dianteisoheptadecanoyl-sn-glycerol -> ADP + 1,2-dianteisoheptadecanoyl-sn-glycerol 3-phosphate | cytosol | 2.7.1.107 | - | -
isotetradecanoyl-Diacylglycerol kinase | ATP + 1,2-Diisotetradecanoyl-sn-glycerol -> ADP + 1,2-diisotetradecanoyl-sn-glycerol 3-phosphate | cytosol | 2.7.1.107 | - | -
isopentadecanoyl-Diacylglycerol kinase | ATP + 1,2-Diisopentadecanoyl-sn-glycerol -> ADP + 1,2-diisopentadecanoyl-sn-glycerol 3-phosphate | cytosol | 2.7.1.107 | - | -
anteisopentadecanoyl-Diacylglycerol kinase | ATP + 1,2-Dianteisopentadecanoyl-sn-glycerol -> ADP + 1,2-dianteisopentadecanoyl-sn-glycerol 3-phosphate | cytosol | 2.7.1.107 | - | -
isohexadecanoyl-Diacylglycerol kinase | ATP + 1,2-Diisohexadecanoyl-sn-glycerol -> ADP + 1,2-diisohexadecanoyl-sn-glycerol 3-phosphate | cytosol | 2.7.1.107 | - | -
palmitoyl-lipoteichoic acid synthesis (n=24), linked, unsubstituted | 24 CDPglycerol + Diglucosyl-1,2 dipalmitoylglycerol -> 24 CMP + Palmitoyllipoteichoic acid (n=24), linked, unsubstituted | cytosol | 2.7.8.12 | - | -
myristoyl-lipoteichoic acid synthesis (n=24), linked, unsubstituted | 24 CDPglycerol + Diglucosyl-1,2 dimyristoylglycerol -> 24 CMP + Myristoyllipoteichoic acid (n=24), linked, unsubstituted | cytosol | 2.7.8.12 | - | -
stearoyl-lipoteichoic acid synthesis (n=24), linked, unsubstituted | 24 CDPglycerol + Diglucosyl-1,2 distearoylglycerol -> 24 CMP + Stearoyllipoteichoic acid (n=24), linked, unsubstituted | cytosol | 2.7.8.12 | - | -
isoheptadecanoyl-lipoteichoic acid synthesis (n=24), linked, unsubstituted | 24 CDPglycerol + Diglucosyl-1,2 diisoheptadecanoylglycerol -> 24 CMP + Isoheptadecanoyllipoteichoic acid (n=24), linked, unsubstituted | cytosol | 2.7.8.12 | - | -
anteisoheptadecanoyl-lipoteichoic acid synthesis (n=24), linked, unsubstituted | 24 CDPglycerol + Diglucosyl-1,2 dianteisoheptadecanoylglycerol -> 24 CMP + Anteisoheptadecanoyllipoteichoic acid (n=24), linked, unsubstituted | cytosol | 2.7.8.12 | - | -
isotetradecanoyl-lipoteichoic acid synthesis (n=24), linked, unsubstituted | 24 CDPglycerol + Diglucosyl-1,2 diisotetradecanoylglycerol -> 24 CMP + Isotetradecanoyllipoteichoic acid (n=24), linked, unsubstituted | cytosol | 2.7.8.12 | - | -
isopentadecanoyl-lipoteichoic acid synthesis (n=24), linked, unsubstituted | 24 CDPglycerol + Diglucosyl-1,2 diisopentadecanoylglycerol -> 24 CMP + Isopentadecanoyllipoteichoic acid (n=24), linked, unsubstituted | cytosol | 2.7.8.12 | - | -
anteisopentadecanoyl-lipoteichoic acid synthesis (n=24), linked, unsubstituted | 24 CDPglycerol + Diglucosyl-1,2 dianteisopentadecanoylglycerol -> 24 CMP + Anteisopentadecanoyllipoteichoic acid (n=24), linked, unsubstituted | cytosol | 2.7.8.12 | - | -
isohexadecanoyl-lipoteichoic acid synthesis (n=24), linked, unsubstituted | 24 CDPglycerol + Diglucosyl-1,2 diisohexadecanoylglycerol -> 24 CMP + Isohexadecanoyllipoteichoic acid (n=24), linked, unsubstituted | cytosol | 2.7.8.12 | - | -
fatty-acid--CoA ligase (Iso-C14:0) | ATP + CoA + H+ + fa1 -> PPi + AMP + Iso-C14:0 CoA | cytosol | 6.2.1.3 | - | -
fatty-acid--CoA ligase (anteiso-C15:0) | ATP + CoA + H+ + fa4 -> PPi + AMP + Anteiso-C15:0 CoA | cytosol | 6.2.1.3 | - | -
fatty-acid--CoA ligase (Iso-C15:0) | ATP + CoA + H+ + fa3 -> PPi + AMP + Iso-C15:0 CoA | cytosol | 6.2.1.3 | - | -
fatty-acid--CoA ligase (Iso-C16:0) | ATP + CoA + H+ + fa6 -> PPi + AMP + Iso-C16:0 CoA | cytosol | 6.2.1.3 | - | -
fatty-acid--CoA ligase (anteiso-C17:0) | ATP + CoA + H+ + fa12 -> PPi + AMP + Anteiso-C17:0 CoA | cytosol | 6.2.1.3 | - | -
fatty-acid--CoA ligase (Iso-C17:0) | ATP + CoA + H+ + fa11 -> PPi + AMP + Iso-C17:0 CoA | cytosol | 6.2.1.3 | - | -
rxn11599 | H2O + Penicillin G -> H+ + Benzylpenicilloic acid | cytosol | 3.5.2.6 | - | -
ferrochelatase | Fe2+ + Protoporphyrin <-> Heme + 2 H+ | cytosol | - | - | -
3-Hydroxybutyryl-CoA-hydratase | H2O + Crotonyl-CoA <-> 3-Hydroxybutyryl-CoA | cytosol | - | - | -
3-Hydroxybutyryl-CoA-reductase | NAD + 3-Hydroxybutyryl-CoA <-> NADH + H+ + Acetoacetyl-CoA | cytosol | - | - | -
proline oxidase | L-Proline + Ubiquinone-8 -> H+ + 1-Pyrroline-5-carboxylate + Ubiquinol-8 | cytosol | 1.5.1.2 | - | -
Spermidine dehydrogenase | 4-Aminobutanal + 1,3-Propanediamine + FADH2 -> H2O + FAD + Spermidine | cytosol | - | - | -
Peptidoglycan subunit synthesis | 2 Undecaprenyl-diphospho-N-acetylmuramoyl--N-acetylglucosamine-L-ala-D-glu-meso-2-6-diaminopimeloyl-D-ala-D-ala -> 2 H+ + 2 Bactoprenyl diphosphate + two linked disacharide pentapeptide murein units (uncrosslinked, middle of chain) | cytosol | - | - | -
[enzyme]-S-sulfanylcysteine:tRNA-uridine sulfurtransferase(ATP-hydrolysing) | ATP + tRNA uridine + C15812 <-> PPi + AMP + C15811 + tRNA containing s2U | cytosol | 2.8.1.4 | - | -